A KEGG organism pathway
Organism: Cystobacter fuscus (Prokaryotes > Bacteria > Myxococcota > Cystobacter)
Projected from a reference pathway through KEGG orthologs, so not all of it need apply to this organism.

Interactions and regulation (reference wiring, genes placed by orthology)
* CYFUS_009484 [bla2] inhibits beta-Lactam antibiotics.
* beta-Lactam antibiotics inhibits CYFUS_007024 [mrcA]/CYFUS_008238 [mrcA], CYFUS_002986 [mrdA], CYFUS_007836 [ftsI], the complex of CYFUS_000930 [acrB] group (CYFUS_000930 [acrB], CYFUS_001106 [acrB], CYFUS_002378 [acrB], CYFUS_004138 [acrB], CYFUS_004736 [acrB], CYFUS_005633 [acrB]) + CYFUS_000929 [acrA] group (CYFUS_000929 [acrA], CYFUS_001107 [acrA], CYFUS_002377 [acrA], CYFUS_004139 [acrA], CYFUS_004735 [acrA], CYFUS_005634 [acrA]) + CYFUS_000931 [tolC] group (CYFUS_000931 [tolC], CYFUS_001108 [tolC], CYFUS_003794 [tolC], CYFUS_004140 [tolC], CYFUS_004734 [tolC], CYFUS_005142 [tolC], CYFUS_005632 [tolC], CYFUS_008770 [tolC]) and CYFUS_009139 [abcA].
* beta-Lactam antibiotics indirectly activates CYFUS_009689 [ampG] and CYFUS_007292 [oppA]/CYFUS_007291 [oppB]/CYFUS_007290 [oppC].
* beta-Lactam antibiotics activates CYFUS_007776 [blaR1]/CYFUS_008584 [blaR1].
* CYFUS_007776 [blaR1]/CYFUS_008584 [blaR1] inhibits CYFUS_006491 [blaI]/CYFUS_007775 [blaI].
* CYFUS_007292 [oppA]/CYFUS_007291 [oppB]/CYFUS_007290 [oppC] indirectly activates CYFUS_000351 [nagZ] group (CYFUS_000351 [nagZ], CYFUS_001416 [nagZ], CYFUS_004519 [nagZ], CYFUS_009197 [nagZ]).
* CYFUS_000351 [nagZ] group indirectly inhibits CYFUS_006491 [blaI]/CYFUS_007775 [blaI].
* CYFUS_009689 [ampG] indirectly activates CYFUS_000351 [nagZ] group.

Genes
* CYFUS_009689: hypothetical protein [K08218]
* CYFUS_000351: beta-hexosaminidase [K01207; EC 3.2.1.52]
* CYFUS_001416: beta-hexosaminidase [K01207; EC 3.2.1.52]
* CYFUS_004519: beta-hexosaminidase [K01207; EC 3.2.1.52]
* CYFUS_009197: beta-hexosaminidase [K01207; EC 3.2.1.52]
* CYFUS_007292: peptide ABC transporter substrate-binding protein [K15580]
* CYFUS_007291: peptide ABC transporter permease [K15581]
* CYFUS_007290: peptide ABC transporter permease [K15582]
* CYFUS_007776: Regulatory sensor-transducer, BlaR1/MecR1 family [K02172]
* CYFUS_008584: hypothetical protein [K02172]
* CYFUS_006491: transcriptional regulator, MecI family [K02171]
* CYFUS_007775: transcriptional regulator [K02171]
* CYFUS_001779: hypothetical protein [K18148]
* CYFUS_000929: RND transporter [K03585]
* CYFUS_001107: hemolysin D [K03585]
* CYFUS_002377: RND efflux system, membrane fusion protein CmeA [K03585]
* CYFUS_004139: RND efflux membrane fusion protein [K03585]
* CYFUS_004735: hemolysin D [K03585]
* CYFUS_005634: Putative Co/Zn/Cd efflux system membrane fusion protein [K03585]
* CYFUS_000930: hypothetical protein [K18138]
* CYFUS_001106: multidrug efflux RND transporter permease subunit [K18138]
* CYFUS_002378: RND efflux system, inner membrane transporter CmeB [K18138]
* CYFUS_004138: multidrug efflux RND transporter permease subunit [K18138]
* CYFUS_004736: RND multidrug efflux transporter [K18138]
* CYFUS_005633: RND multidrug efflux transporter [K18138]
* CYFUS_000931: hypothetical protein [K12340]
* CYFUS_001108: efflux transporter HAE1 family, outer membrane efflux protein [K12340]
* CYFUS_003794: outer membrane efflux protein [K12340]
* CYFUS_004140: heavy metal RND efflux outer membrane protein, CzcC family [K12340]
* CYFUS_004734: transporter [K12340]
* CYFUS_005142: outer membrane protein [K12340]
* CYFUS_005632: Heavy metal RND efflux outer membrane protein, CzcC family [K12340]
* CYFUS_008770: hypothetical protein [K12340]
* CYFUS_009139: multidrug ABC transporter permease [K18104; EC 7.6.2.2]
* CYFUS_007024: penicillin-binding protein [K05366; EC 2.4.99.28, 3.4.16.4]
* CYFUS_008238: multimodular transpeptidase-transglycosylase [K05366; EC 2.4.99.28, 3.4.16.4]
* CYFUS_002986: hypothetical protein [K05515; EC 3.4.16.4]
* CYFUS_007836: hypothetical protein [K03587; EC 3.4.16.4]
* CYFUS_009484: subclass B3 metallo-beta-lactamase [K17837; EC 3.5.2.6]

This pathway is beta-Lactam resistance - Cystobacter fuscus.
KEGG pathway cfus01501
Class: Human Diseases > Drug resistance: antimicrobial

The beta-lactam antibiotics are the most widely used group of antibiotics, which exert their effect by interfering with the structural crosslinking of peptidoglycans in bacterial cell walls. Over the past decades, a rapid increase in the number of beta-lactam-resistant clinical isolates is observed. Bacterial resistance to beta-lactam antibiotics can be achieved by any of the following strategies: producing inactivating enzymes called beta-lactamases, altering the beta-lactam targets of penicillin-binding proteins (PBPs), reducing transport of beta-lactams into the periplasmic space via changes in porins, and using the mechanisms for exclusion of beta-lactams by way of efflux pumps. Resistance may result from intrinsic properties of organisms, through gene mutations, and through plasmid- and transposon-specified genes.
